Metabolic network rhea_STAAN of Staphylococcus aureus (strain N315): one group of reactions.

- protein-tyrosine-phosphatase: L-tyrosyl-[protein] + phosphate <=> rheaG:10137 + H2O [generic compartment 1]. Genes: SA1697 or SA1917
- triacylglycerol lipase: a fatty acid + a diacylglycerol <=> a triacylglycerol + H2O [generic compartment 1]. Genes: SA2463 or SA0309
- D-aminoacyl-tRNA deacylase: a tRNA + a D-alpha-amino acid <=> a D-aminoacyl-tRNA + H2O [generic compartment 1]. Genes: SA1459
- D-aminoacyl-tRNA deacylase: glycyl-tRNA(Ala) + H2O <=> tRNA(Ala) + glycine [generic compartment 1]. Genes: SA1459
- peptidyl-tRNA hydrolase: a tRNA + an N-acyl-L-amino acid <=> an N-acyl-L-alpha-aminoacyl-tRNA + H2O [generic compartment 1]. Genes: SA0460
- fructose-bisphosphatase: beta-D-fructose 6-phosphate + phosphate <=> beta-D-fructose 1,6-bisphosphate + H2O [generic compartment 1]. Genes: SA2304

Group: Hydrolases: acting on ester bonds (EC 3.1)
